A KEGG organism pathway
Organism: Lysobacter gummosus (Prokaryotes > Bacteria > other Gammaproteobacteria > Lysobacter)
Genes are placed on KEGG's reference pathway by orthology. The organism may not use every step.

## Reactions
  Penicillin => 6-Aminopenicillanate. Penicillin + H2O <=> Carboxylate + 6-Aminopenicillanate (R02170, EC 3.5.1.11). Catalysed by penicillin G amidase: LG3211_3307, LG3211_3695.
  Penicillin => Penicilloic acid. Penicillin + H2O <=> Penicilloic acid (R06363, EC 3.5.2.6). Catalysed by beta-lactamase class A: LG3211_4373.

Name of this pathway: Penicillin and cephalosporin biosynthesis - Lysobacter gummosus
KEGG pathway lgu00311
Class: Metabolism > Biosynthesis of other secondary metabolites

Penicillins (Penams) and cephalosporins (cephems) are beta-lactam antibiotics containing 6-aminopenicillanate (6-APA) and 7-aminocephalosporanate (7-ACA) nuclei, respectively. 6-APA and 7-ACA are key intermediates for a variety of semisynthetic penicillin and cephalosporin derivatives. Penicillins are produced only by fungi, while cephalosporins (including cephamycins) are produced by fungi and bacteria. Both antibiotics are synthesized from L-2-aminoadipate, L-cysteine and L-valine through a common pathway. It starts with the condensation of these three amino acids by the non-ribosomal peptide synthetase to form the tripeptide delta-(L-2-aminoadipyl)-L-cysteinyl-D-valine (ACV). The linear ACV tripeptide is then converted to bicyclic isopenicillin N by isopenicillin N synthase, in which the beta-lactam ring is formed. Isopenicillin N is the branch point of penicillin and cephalosporin pathways.
